Lysosome - Aequorivita ciconiae
KEGG pathway aev04142
Organism: Aequorivita ciconiae (Prokaryotes > Bacteria > Bacteroidota > Aequorivita)
Genes are placed on KEGG's reference pathway by orthology. The organism may not use every step.
Class: Cellular Processes > Transport and catabolism

[Genes]
  EI546_14920: formylglycine-generating enzyme family protein [K13444; EC 1.8.3.7]
  EI546_12090: beta-N-acetylhexosaminidase [K12373; EC 3.2.1.52]
  EI546_12085: glycoside hydrolase family 2 protein [K01192; EC 3.2.1.25]
  EI546_12840: glycosylasparaginase [K01444; EC 3.5.1.26]
